# Sulfoquinovose metabolism - Nitrospirillum viridazoti
KEGG pathway nao00566
Organism: Nitrospirillum viridazoti (Prokaryotes > Bacteria > Alphaproteobacteria > Nitrospirillum)
Genes are placed on KEGG's reference pathway by orthology. The organism may not use every step.

Reactions
* (2R)-3-Sulfolactate <=> 3-Sulfopyruvate. (2R)-3-Sulfolactate + NAD+ <=> 3-Sulfopyruvate + NADH + H+ (R07136, EC 1.1.1.37). Catalysed by malate dehydrogenase: mdh (Y958_10830), Y958_16915.
* Links (2R)-3-Sulfolactate and 3-Sulfopyruvate. (2R)-3-Sulfolactate + NADP+ <=> 3-Sulfopyruvate + NADPH + H+ (R07137, EC 1.1.1.338). Catalysed by (2R)-3-sulfolactate dehydrogenase (NADP+): Y958_25125.

Other genes on the map
* Y958_25195: alkanesulfonate monooxygenase [K26058; EC 1.14.14.181]
